Aromatic amino acid biosynthesis in Serratia marcescens sub marcescens Db11

Genome GCF_000513215.1 (Gammaproteobacteria); 17 of 23 orthologous groups present.

- AroG1, 3-deoxy-D-arabino-heptulosonate 7-phosphate (DAHP) synthase (COG0722; EC 2.5.1.54): SMDB11_RS00870 (WP_025301643.1, 358 aa), SMDB11_RS02685 (WP_025301893.1, 350 aa), SMDB11_RS07170 (WP_004931381.1, 348 aa)
- AroB, 3-dehydroquinate synthetase (COG0337; EC 4.2.3.4): SMDB11_RS19105 (WP_025304538.1, 366 aa)
- AroQ, 3-dehydroquinate dehydratase (COG0757; EC 4.2.1.10): SMDB11_RS18195 (WP_004936891.1, 150 aa)
- AroE, Shikimate 5-dehydrogenase (COG0169; EC 1.1.1.25): SMDB11_RS18655 (WP_025304487.1, 272 aa)
- AroK, Shikimate kinase (COG0703; EC 2.7.1.71): SMDB11_RS01395 (WP_025301720.1, 174 aa), SMDB11_RS19110 (WP_004391482.1, 173 aa)
- AroA, 5-enolpyruvylshikimate-3-phosphate synthase (COG0128; EC 2.5.1.19): SMDB11_RS04925 (WP_025302276.1, 428 aa)
- AroC, Chorismate synthase (COG0082; EC 4.2.3.5): SMDB11_RS13670 (WP_004936219.1, 361 aa)
- PheA, Chorismate mutase (COG1605; EC 5.4.99.5): SMDB11_RS00875 (WP_016929015.1, 373 aa), SMDB11_RS00880 (WP_025301644.1, 385 aa), SMDB11_RS22825 (WP_025305079.1, 180 aa)
- PheA2, Prephenate dehydratase (COG0077; EC 4.2.1.51): SMDB11_RS00880 (WP_025301644.1, 385 aa)
- TyrA, Prephenate dehydrogenase (COG0287; EC 1.3.1.12): SMDB11_RS00875 (WP_016929015.1, 373 aa)
- TrpE, Anthranilate/para-aminobenzoate synthases component I (COG0147): SMDB11_RS09565 (WP_025303047.1, 520 aa), SMDB11_RS10300 (WP_025303154.1, 457 aa)
- PabA, Anthranilate/para-aminobenzoate synthase component II (glutamine amidotransferase) (COG0512): SMDB11_RS19010 (WP_025304520.1, 191 aa)
- TrpD, Anthranilate phosphoribosyltransferase glycosyltransferase domain (COG0547; EC 2.4.2.18): SMDB11_RS03720 (WP_025302074.1, 319 aa)
- TrpF, Phosphoribosylanthranilate isomerase (COG0135; EC 5.3.1.24): SMDB11_RS09580 (WP_025303050.1, 453 aa)
- TrpC, Indole-3-glycerol phosphate synthase (COG0134; EC 4.1.1.48): SMDB11_RS09580 (WP_025303050.1, 453 aa)
- TrpA, Tryptophan synthase alpha chain (COG0159; EC 4.2.1.20): SMDB11_RS09590 (WP_025303052.1, 268 aa)
- TrpB, Tryptophan synthase beta chain (COG0133; EC 4.2.1.20): SMDB11_RS09585 (WP_025303051.1, 396 aa)
Not found in this genome: AroGA (COG2876), AroG2 (COG3200), AroD (COG0710), AroK2 (COG1685), AroH (COG4401), TrpB2 (COG1350)
